(S)-allantoin degradation in Corynebacterium heidelbergense

Class: Nitrogen metabolism. Proteins placed by automatic annotation (unreviewed entries).

Sub-pathway: (S)-ureidoglycolate from allantoate (aminidohydrolase route)
Step 1 of 1: allantoicase (EC 3.5.3.4). Genes: alc (DLJ54_07890, A0A364V4H9)
  allantoate + H2O = (S)-ureidoglycolate + urea [RHEA:11016]
